# Teichoic acid biosynthesis - Hankyongella ginsenosidimutans
KEGG pathway hgn00552
Organism: Hankyongella ginsenosidimutans (Prokaryotes > Bacteria > Alphaproteobacteria > Hankyongella)
The steps and any description are KEGG's general ones. This genome's genes are matched to them by orthology.
Only part of this genome's gene assignments is listed here.
Class: Metabolism > Glycan biosynthesis and metabolism

Teichoic acids (TAs) are a class of cell surface glycopolymers found in the cell wall of Gram-positive bacteria. They are anionic polymers consisting of glycerol phosphate (GroP) or ribitol phosphate (RboP) repeat units linked by phosphodiester bonds. There are two types of teichoic acids: wall teichoic acid (WTA), which is attached to peptidoglycan by a disaccharide linkage unit, and lipoteichoic acid (LTA), which is attached to the plasma membrane by the Glc-DAG anchor. The repat units of both WTA and LTA may further be modified by glycosyl residues and/or D-alanine esters, generating structural variations.

Reactions:
- di-trans,poly-cis-Undecaprenyl diphosphate => di-trans,poly-cis-Undecaprenyl phosphate. di-trans,poly-cis-Undecaprenyl diphosphate + H2O <=> di-trans,poly-cis-Undecaprenyl phosphate + Orthophosphate (R05627, EC 3.6.1.27). Catalysed by undecaprenyl-diphosphatase: E6W36_05710.
- UDP-N-acetyl-D-glucosamine + di-trans,poly-cis-Undecaprenyl phosphate => N-Acetyl-alpha-D-glucosaminyl-diphospho-ditrans,octacis-undecaprenol. UDP-N-acetyl-D-glucosamine + di-trans,poly-cis-Undecaprenyl phosphate <=> N-Acetyl-alpha-D-glucosaminyl-diphospho-ditrans,octacis-undecaprenol + UMP (R12859, EC 2.7.8.33). Catalysed by UDP-GlcNAc:undecaprenyl-phosphate/decaprenyl-phosphate GlcNAc-1-phosphate transferase: E6W36_12785.
